Carbon fixation in photosynthetic organisms - Populus alba (white poplar)
KEGG pathway palz00710
Organism: Populus alba (white poplar) (Eukaryotes > Plants > Eudicots > Willow family)
Projected from a reference pathway through KEGG orthologs, so not all of it need apply to this organism.
Class: Metabolism > Energy metabolism

Reductive pentose phosphate cycle (Calvin cycle) (module M00165, complete in this genome):
1. CO2 + D-Ribulose 1,5-bisphosphate => 3-Phospho-D-glycerate. D-Ribulose 1,5-bisphosphate + CO2 + H2O <=> 2 3-Phospho-D-glycerate (R00024, EC 4.1.1.39). Catalysed by ribulose-bisphosphate carboxylase large chain: rbcL (4178172), 118045964, 118058060; ribulose-bisphosphate carboxylase small chain: 118055981, 118029738, 118051575.
2. 3-Phospho-D-glycerate => 3-Phospho-D-glyceroyl phosphate. ATP + 3-Phospho-D-glycerate <=> ADP + 3-Phospho-D-glyceroyl phosphate (R01512, EC 2.7.2.3). Catalysed by phosphoglycerate kinase: 118043073, 118043074, 118055740, 118055741, 118045925.
3. 3-Phospho-D-glyceroyl phosphate => D-Glyceraldehyde 3-phosphate. D-Glyceraldehyde 3-phosphate + Orthophosphate + NAD+ <=> 3-Phospho-D-glyceroyl phosphate + NADH + H+ (R01061, EC 1.2.1.12). Catalysed by glyceraldehyde 3-phosphate dehydrogenase (phosphorylating): 118042841, 118043079, 118053494, 118044736, 118055744, 118057607, 118048822. Alternatively: D-Glyceraldehyde 3-phosphate + Orthophosphate + NADP+ <=> 3-Phospho-D-glyceroyl phosphate + NADPH + H+ (R01063, EC 1.2.1.13). Catalysed by glyceraldehyde-3-phosphate dehydrogenase (NADP+) (phosphorylating): 118041836, 118042057, 118044122, 118061901.
4. D-Glyceraldehyde 3-phosphate <=> Glycerone phosphate (R01015, EC 5.3.1.1). Catalysed by triosephosphate isomerase (TIM): 118052289, 118053720, 118058775, 118059717, 118028015, 118040503.
5. D-Glyceraldehyde 3-phosphate + Glycerone phosphate => D-Fructose 1,6-bisphosphate. D-Fructose 1,6-bisphosphate <=> Glycerone phosphate + D-Glyceraldehyde 3-phosphate (R01068, EC 4.1.2.13). Catalysed by fructose-bisphosphate aldolase, class I: 118063117, 118057892, 118037650, 118058968, 118049051, 118039694, 118039882, 118050602, 118029467, 118051590.
6. D-Fructose 1,6-bisphosphate => D-Fructose 6-phosphate. D-Fructose 1,6-bisphosphate + H2O <=> D-Fructose 6-phosphate + Orthophosphate (R00762, EC 3.1.3.11). Catalysed by fructose-1,6-bisphosphatase I: 118041449, 118036145, 118037544, 118037545, 118062250.
7. D-Fructose 6-phosphate + D-Glyceraldehyde 3-phosphate <=> D-Erythrose 4-phosphate + D-Xylulose 5-phosphate (R01067, EC 2.2.1.1). Catalysed by transketolase: 118041315, 118042218, 118059789.
8. D-Erythrose 4-phosphate + Glycerone phosphate => Sedoheptulose 1,7-bisphosphate. Sedoheptulose 1,7-bisphosphate <=> Glycerone phosphate + D-Erythrose 4-phosphate (R01829, EC 4.1.2.13). Catalysed by fructose-bisphosphate aldolase, class I: 118063117, 118057892, 118037650, 118058968, 118049051, 118039694, 118039882, 118050602, 118029467, 118051590.
9. From the product of step 7: D-Erythrose 4-phosphate + D-Fructose 6-phosphate => Sedoheptulose 7-phosphate + D-Glyceraldehyde 3-phosphate. Sedoheptulose 7-phosphate + D-Glyceraldehyde 3-phosphate <=> D-Erythrose 4-phosphate + D-Fructose 6-phosphate (R08575, EC 2.2.1.2). Catalysed by transaldolase: 118042699, 118054409, 118035986.
10. From the product of step 8: Sedoheptulose 1,7-bisphosphate => Sedoheptulose 7-phosphate. Sedoheptulose 1,7-bisphosphate + H2O <=> Sedoheptulose 7-phosphate + Orthophosphate (R01845, EC 3.1.3.37). Catalysed by sedoheptulose-bisphosphatase: 118052311, 118059631.
11. Sedoheptulose 7-phosphate + D-Glyceraldehyde 3-phosphate <=> D-Ribose 5-phosphate + D-Xylulose 5-phosphate (R01641, EC 2.2.1.1). Catalysed by transketolase: 118041315, 118042218, 118059789.
12. D-Ribose 5-phosphate <=> D-Ribulose 5-phosphate (R01056, EC 5.3.1.6). Catalysed by ribose 5-phosphate isomerase A: 118053109, 118053110, 118044052, 118045334, 118046356, 118039867, 118040787, 118051518.
13. From the product of step 11: D-Xylulose 5-phosphate => D-Ribulose 5-phosphate. D-Ribulose 5-phosphate <=> D-Xylulose 5-phosphate (R01529, EC 5.1.3.1). Catalysed by ribulose-phosphate 3-epimerase: 118063477, 118033380.
14. D-Ribulose 5-phosphate => D-Ribulose 1,5-bisphosphate. ATP + D-Ribulose 5-phosphate <=> ADP + D-Ribulose 1,5-bisphosphate (R01523, EC 2.7.1.19). Catalysed by phosphoribulokinase: 118028672.

C4-dicarboxylic acid cycle, NAD - malic enzyme type (module M00171, complete in this genome):
1. Phosphoenolpyruvate => Oxaloacetate. Orthophosphate + Oxaloacetate <=> H2O + Phosphoenolpyruvate + CO2 (R00345, EC 4.1.1.31). Catalysed by phosphoenolpyruvate carboxylase: 118043397, 118044184, 118047465, 118039984.
2. Oxaloacetate <=> L-Aspartate. L-Aspartate + 2-Oxoglutarate <=> Oxaloacetate + L-Glutamate (R00355, EC 2.6.1.1). Catalysed by aspartate aminotransferase, cytoplasmic: 118053496, 118053497, 118051656; aspartate aminotransferase, mitochondrial: 118041806, 118035627, 118048142.
3. L-Aspartate <=> Oxaloacetate. Reaction R00355 (118053496, 118053497, 118051656, 118041806, 118035627, 118048142), as in step 2 of module M00171.
4. Oxaloacetate => (S)-Malate. (S)-Malate + NAD+ <=> Oxaloacetate + NADH + H+ (R00342, EC 1.1.1.37). Catalysed by malate dehydrogenase: 118042194, 118042251, 118057252, 118048848; malate dehydrogenase: 118051793, 118063178, 118063548, 118042730, 118042731, 118054103, 118055136, 118035036, 118048618.
5. (S)-Malate => Pyruvate. (S)-Malate + NAD+ <=> Pyruvate + CO2 + NADH + H+ (R00214, EC 1.1.1.39). Catalysed by malate dehydrogenase (decarboxylating): 118041498, 118042322, 118034113, 118057732.
6. Pyruvate <=> L-Alanine. L-Alanine + 2-Oxoglutarate <=> Pyruvate + L-Glutamate (R00258, EC 2.6.1.2). Catalysed by alanine transaminase: 118037304, 118037900; glutamate--glyoxylate aminotransferase: 118045367, 118037955.
7. L-Alanine <=> Pyruvate. Reaction R00258 (118037304, 118037900, 118045367, 118037955), as in step 6 of module M00171.
8. Pyruvate => Phosphoenolpyruvate. ATP + Pyruvate + Orthophosphate <=> AMP + Phosphoenolpyruvate + Diphosphate (R00206, EC 2.7.9.1). Catalysed by pyruvate, orthophosphate dikinase: 118034574.

C4-dicarboxylic acid cycle, NADP - malic enzyme type (module M00172, complete in this genome):
1. Phosphoenolpyruvate => Oxaloacetate. Reaction R00345 (118043397, 118044184, 118047465, 118039984), as in step 1 of module M00171.
2. Oxaloacetate => (S)-Malate. (S)-Malate + NADP+ <=> Oxaloacetate + NADPH + H+ (R00343, EC 1.1.1.82). Catalysed by malate dehydrogenase (NADP+): 118060285.
3. (S)-Malate <=> Pyruvate + CO2. (S)-Malate + NADP+ <=> Pyruvate + CO2 + NADPH + H+ (R00216, EC 1.1.1.40). Catalysed by malate dehydrogenase (oxaloacetate-decarboxylating)(NADP+): 118030667, 118042563, 118053687, 118051612.
4. Pyruvate => Phosphoenolpyruvate. Reaction R00206 (118034574), as in step 8 of module M00171.

Further reactions:
* Oxaloacetate => Phosphoenolpyruvate. ATP + Oxaloacetate <=> ADP + Phosphoenolpyruvate + CO2 (R00341, EC 4.1.1.49). Catalysed by phosphoenolpyruvate carboxykinase (ATP): 118063162, 118031532.

Compounds on the reference map, across all species:
H2O; CO2; Pyruvate; Oxaloacetate; L-Alanine; L-Aspartate; Phosphoenolpyruvate; D-Fructose 6-phosphate; Glycerone phosphate; D-Ribose 5-phosphate; D-Glyceraldehyde 3-phosphate; (S)-Malate; 3-Phospho-D-glycerate; D-Ribulose 5-phosphate; D-Xylulose 5-phosphate; 3-Phospho-D-glyceroyl phosphate; D-Erythrose 4-phosphate; D-Fructose 1,6-bisphosphate; Sedoheptulose 1,7-bisphosphate; D-Ribulose 1,5-bisphosphate; Sedoheptulose 7-phosphate

Modules complete in this genome:
* C4-dicarboxylic acid cycle, phosphoenolpyruvate carboxykinase type (M00170)
* C4-dicarboxylic acid cycle, NAD - malic enzyme type (M00171)
* C4-dicarboxylic acid cycle, NADP - malic enzyme type (M00172)
* CAM (Crassulacean acid metabolism), dark (M00168)
* Reductive pentose phosphate cycle (Calvin cycle) (M00165)
* CAM (Crassulacean acid metabolism), light (M00169)

Related pathways:
* Glycolysis / Gluconeogenesis; Phenylalanine, tyrosine and tryptophan biosynthesis; Glyoxylate and dicarboxylate metabolism
